Glyoxylate and dicarboxylate metabolism in Lentzea albidocapillata NRRL B 24057
Subsystem of EMBL GEMs Lentzea albidocapillata NRRL B 24057, a genome-scale metabolic model of Lentzea albidocapillata NRRL B 24057. It holds 4 reactions and 5 genes.
The model file names no subsystems; reactions are grouped by the subsystem or pathway that their identifiers have in BiGG, VMH, KEGG or MetaCyc, so a group may be only a fragment of its pathway.

- Glycolate + O2 → Glyoxylate + Hydrogen peroxide in the cytosol. Glycolate oxidase (EC 1.1.3.15), encoded by WP_030476243.1 or WP_030477742.1.
- Glyoxylate + H2O + NAD+ → 2 H+ + NADH + Oxalate in the cytosol. Glyoxylate oxidase, encoded by WP_030476068.1 or WP_030478496.1.
- Glyoxylate + L-Serine ⇌ Glycine + Hydroxypyruvate in the cytosol. Serine-glyoxilate aminotransferase (EC 2.6.1.45), no gene assigned.
- Glycine + H2O + O2 → Glyoxylate + Hydrogen peroxide + Ammonium in the cytosol. Glycine oxidase (EC 1.4.3.19, 1.4.3.3), encoded by WP_030477174.1.